Carbohydrate metabolism > starch metabolism > biosynthesis > starch synthase activities > starch synthase (SSIV)
Lonicera japonica, MapMan bin assignment (PLAZA 5.0)

Identifier: 3.2.2.4.4
Parent bin: Carbohydrate metabolism > starch metabolism > biosynthesis > starch synthase activities

Genes assigned to this bin (1):
- Lj1C1184T1
